Pathway: Vancomycin resistance - Anaerococcus vaginalis
KEGG pathway avg01502
Organism: Anaerococcus vaginalis (Prokaryotes > Bacteria > other Bacillota > Anaerococcus)
Derived from the reference map by orthology, which does not show that the pathway is active here.
Class: Human Diseases > Drug resistance: antimicrobial

## Interactions and regulation (reference wiring, genes placed by orthology)
- Vancomycin is linked to I6H45_03130 [vanSC] (relation type not given).
- I6H45_03130 [vanSC] activates I6H45_03125 [vanRC] by phosphorylation.
- I6H45_03125 [vanRC] induces expression of I6H45_02115 [vanY].

## Genes
- I6H45_03130: HAMP domain-containing histidine kinase [K18350; EC 2.7.13.3]
- I6H45_03125: response regulator transcription factor [K18349]
- I6H45_07300: D-alanine--D-alanine ligase [K01921; EC 6.3.2.4]
- alr (I6H45_05020): alanine racemase [K01775; EC 5.1.1.1]
- I6H45_07305: UDP-N-acetylmuramoyl-tripeptide--D-alanyl-D-alanine ligase [K01929; EC 6.3.2.10]
- I6H45_06090: phospho-N-acetylmuramoyl-pentapeptide-transferase [K01000; EC 2.7.8.13]
- murG (I6H45_06080): undecaprenyldiphospho-muramoylpentapeptide beta-N-acetylglucosaminyltransferase [K02563; EC 2.4.1.227]
- I6H45_02115: M15 family metallopeptidase [K07260; EC 3.4.17.14]
